16bestgem Pythium ultimum: dopamine degradation
Organism: Globisporangium ultimum
3 reactions and 25 genes.

1. 3,4-Dihydroxyphenylacetaldehyde:NAD+ oxidoreductase (RXN6666-5)
   3,4-dihydroxyphenylacetaldehyde + NAD+ + H2O => 2 H+ + (3,4-dihydroxyphenyl)acetate + NADH  (cytosol)
   Genes: (PYU1_T012155 and PYU1_T015296 and PYU1_T011060 and PYU1_T011063 and PYU1_T015253 and PYU1_T011065) or (PYU1_T009261 and PYU1_T009278 and PYU1_T009279 and PYU1_T013942) or (PYU1_T000086) or (PYU1_T012900) or (PYU1_T006867) or (PYU1_T011063) or (PYU1_T011487) or (PYU1_T005197)

2. S-Adenosyl-L-methionine:catechol O-methyltransferase (RXN6666-6)
   S-adenosyl-L-methionine + (3,4-dihydroxyphenyl)acetate => H+ + homovanillate + S-adenosyl-L-homocysteine  (cytosol)
   Genes: (PYU1_T010142 and PYU1_T010143 and PYU1_T010144 and PYU1_T010145) or (PYU1_T013303 and PYU1_T013302 and PYU1_T002748 and PYU1_T002749) or (PYU1_T014928) or (PYU1_T002743)

3. S-Adenosyl-L-methionine:catechol O-methyltransferase (RXN6666-7)
   S-adenosyl-L-methionine + dopamine => H+ + S-adenosyl-L-homocysteine + 3-methoxytyramine  (cytosol)
   Genes: (PYU1_T010142 and PYU1_T010143 and PYU1_T010144 and PYU1_T010145) or (PYU1_T013303 and PYU1_T013302 and PYU1_T002748 and PYU1_T002749) or (PYU1_T014928) or (PYU1_T002743)